Methionine biosynthesis in Corynebacterium glutamicum ATCC 13032

Genome GCF_000011325.1 (Actinomycetota); 8 of 10 orthologous groups present.

- ThrA, Homoserine dehydrogenase (COG0460; EC 1.1.1.3): CGL_RS05895 (WP_003854900.1, 445 aa)
  (1) L-homoserine + NAD(+) = L-aspartate 4-semialdehyde + NADH + H(+). (2) L-homoserine + NADP(+) = L-aspartate 4-semialdehyde + NADPH + H(+)
- MetC, Cystathionine gamma-synthase (COG0626; EC 2.5.1.48): CGL_RS12110 (WP_011015127.1, 386 aa), CGL_RS13880 (WP_011015376.1, 382 aa)
  O-succinyl-L-homoserine + L-cysteine = L,L-cystathionine + succinate + H(+)
- MET2, Homoserine O-acetyltransferase (COG2021; EC 2.3.1.31): CGL_RS03260 (WP_011013793.1, 377 aa), CGL_RS04215 (WP_003862382.1, 349 aa)
  L-homoserine + acetyl-CoA = O-acetyl-L-homoserine + CoA
- MET17, O-acetylhomoserine sulfhydrylase (COG2873; EC 2.5.1.49): CGL_RS03265 (WP_003854667.1, 437 aa)
  O-acetyl-L-homoserine + methanethiol = L-methionine + acetate + H(+)
- MetE, Methionine synthase II (cobalamin-independent) (COG0620; EC 2.1.1.14): CGL_RS05685 (WP_011014148.1, 745 aa), CGL_RS10565 (WP_003856473.1, 401 aa)
  5-methyltetrahydropteroyltri-L-glutamate + L-homocysteine = tetrahydropteroyltri-L-glutamate + L-methionine
- MetH1, Methionine synthase I (cobalamin-dependent), methyltransferase domain (COG0646; EC 2.1.1.13): CGL_RS07545 (WP_011014411.1, 1221 aa)
  (6S)-5-methyl-5,6,7,8-tetrahydrofolate + L-homocysteine = (6S)-5,6,7,8-tetrahydrofolate + L-methionine
- MetH2, Methionine synthase I, cobalamin-binding domain (COG1410; EC 2.1.1.13): CGL_RS07545 (WP_011014411.1, 1221 aa)
  (6S)-5-methyl-5,6,7,8-tetrahydrofolate + L-homocysteine = (6S)-5,6,7,8-tetrahydrofolate + L-methionine
- MetK, S-adenosylmethionine synthetase (COG0192; EC 2.5.1.6): CGL_RS08015 (WP_003856000.1, 407 aa)
  L-methionine + ATP + H2O = S-adenosyl-L-methionine + phosphate + diphosphate
Not found in this genome: MetA (COG1897), MetK2 (COG1812)
